Organism: Mus musculus (translated from human by orthology)
Evidence: text mining, prediction, high-throughput screens or automatic expansion of pathway diagrams; not curated as such by hand

Text-mined or predicted regulation:
1. Transcription factors without a cited paper, each regulates transcription of [this gene product]: Hnf4a, Tfap2c [PAZAR, DoRothEA confidence D]

Target: Spint3
Identifier: Q3UW09